Pathway: Protein export - Lentilactobacillus laojiaonis
KEGG pathway llao03060
Organism: Lentilactobacillus laojiaonis (Prokaryotes > Bacteria > Bacilli > Lentilactobacillus)
Projected from a reference pathway through KEGG orthologs, so not all of it need apply to this organism.
Only part of this genome's gene assignments is listed here.
Class: Genetic Information Processing > Folding, sorting and degradation

## Genes
- ffs (LHL71_04745): signal recognition particle 4.5S RNA [K01983]
- secA (LHL71_04610): preprotein translocase subunit SecA [K03070; EC 7.4.2.8]
- secE (LHL71_04800): preprotein translocase subunit SecE [K03073]
- secG (LHL71_04495): preprotein translocase subunit SecG [K03075]
- secY (LHL71_01225): preprotein translocase subunit SecY [K03076]
- lepB (LHL71_00115): signal peptidase I [K03100; EC 3.4.21.89]
- lspA (LHL71_03195): signal peptidase II [K03101; EC 3.4.23.36]
- ffh (LHL71_02870): signal recognition particle protein [K03106; EC 3.6.5.4]
- ftsY (LHL71_02860): fused signal recognition particle receptor [K03110]
- yajC (LHL71_03955): preprotein translocase subunit YajC [K03210]
- yidC (LHL71_00090): YidC/Oxa1 family membrane protein insertase [K03217]
- yidC (LHL71_02555): YidC/Oxa1 family membrane protein insertase [K03217]
